nitric oxide biosynthesis II (mammals)

Organism: Cajanus Cajan
Source: PigeonpeaCyc enzyme list, placed on PMN pathways by enzyme name (computationally predicted pathway/genome database)

Reaction steps:
1. 2 L-arginine + 3 NADPH + H+ + 4 dioxygen => 2 L-citrulline + 2 nitric oxide + 3 NADP+ + 4 H2O (EC 1.14.13.39; NITRIC-OXIDE-SYNTHASE-RXN)
   enzyme: nitric oxide synthase, encoded by CAJAN_31377.1, CAJAN_21095.1, CAJAN_21378.1
   follows step 3
2. L-aspartate + L-citrulline + ATP => H+ + L-arginino-succinate + diphosphate + AMP (EC 6.3.4.5; ARGSUCCINSYN-RXN)
   enzyme: argininosuccinate synthase, encoded by CAJAN_11203.1
3. L-arginino-succinate => L-arginine + fumarate (EC 4.3.2.1; ARGSUCCINLYA-RXN)
   enzyme: argininosuccinate lyase, encoded by CAJAN_09017.1

Genes (5): CAJAN_31377.1, CAJAN_21095.1, CAJAN_21378.1, CAJAN_11203.1, CAJAN_09017.1

Identifier: PWY-4983
Synonyms: L-citrulline-NO cycle; L-citrulline-nitric oxide cycle
Pathway class: L-arginine Degradation; Nitric Oxide Biosynthesis; L-arginine Biosynthesis
Evidence in the reference record: computational

Summary (from the reference record of this pathway):
General background: The metabolism of L-arginine comprises various pathways that overlap and interconnect with each other such as the arginine biosynthesis II (acetyl cycle), urea cycle and the citrulline-nitric oxide cycle (this pathway). Nitric oxide (NO), the main product of this cycle, has been established for some time as a unique type of biological messenger in animal cells [PMID 17513437]. Moreover, also plants have been shown to produce NO in a variety of biochemical and chemical processes. NO has been reported to play an important role in signal transduction pathways and is included in such vital physiological responses as modulation of hormonal, wounding and defense responses, and regulation of cell death [PMID 11286923] [PMID 15231269]. About the pathway: The biosynthesis of NO in both plants and animals is primarily catalyzed by nitric oxide synthase (NOS). The debate whether or not NOS exists and operates in plants is ongoing. However, a nitric oxide synthase (AtNOS1) producing NO while converting L-arginine to citrulline has been identified and partially characterized in Arabidopsis thaliana [PMID 14526079]. Nevertheless, the controversies about the enzyme [PMID 17030145] demands further investigation to shed light on biosynthesis and regulation of NO production in plants. Argininosuccinate synthetase (ASS, EC 6.3.4.5) catalyses the condensation of citrulline and aspartate to form argininosuccinate, the immediate precursor of arginine. This enzyme has not yet been identified in Arabidopsis thaliana but the presence of argininosuccinate in Arabidopsis substantiates the existence of the reaction. The final step, the reversible conversion of argininosuccinate to arginate and fumarate catalyzed by the argininosuccinate lyase has been demonstrated in Arabidopsis; the enzyme was partially purified and characterized from Arabidopsis leaves [PMID 17651442]. This enzyme, together with argininosuccinate synthetase is also constituent of the arginine biosynthesis and the urea cycle indicating the complex regulation of these pathways in plants.
